EMBL GEMs Loktanella atrilutea DSM 29326: Carbohydrates and related molecules
Organism: Loktanella atrilutea DSM 29326
10 reactions and 6 genes.
The model file names no subsystems; reactions are grouped by the subsystem or pathway that their identifiers have in BiGG, VMH, KEGG or MetaCyc, so a group may be only a fragment of its pathway.

- H2O + NAD+ + Propanal → 2 H+ + NADH + Propionate (n-C3:0) in the cytosol. Aldehyde dehydrogenase  propanal  NAD, encoded by WP_072857982.1.
- H2O + NAD+ + Aminoacetaldehyde → Glycine + H+ + NADH in the cytosol. Aldehyde dehydrogenase  aminoacetaldehyde  NAD, encoded by WP_072857982.1.
- H2O + NAD+ + Hexanal → 2 H+ + Hexanoate (n-C6:0) + NADH in the cytosol. Aldehyde dehydrogenase  hexanal  NAD (EC 1.2.1.3, 1.2.1.36, 1.2.1.48), encoded by WP_072857982.1.
- H2O + Formamide → Formate + Ammonium in the cytosol. FORAMD (EC 3.5.1.49), encoded by WP_072857521.1 or WP_072858288.1.
- D Galactarate → H2O + 5 Dehydro 4 deoxy D glucarate in the cytosol. Galactarate dehydratase (EC 4.2.1.42), encoded by WP_072857317.1.
- 5 Dehydro 4 deoxy D glucarate → Pyruvate + 2 Hydroxy 3 oxopropanoate in the cytosol. 5 dehydro 4 deoxyglucarate aldolase (EC 4.1.2.20), no gene assigned.
- (R)-Glycerate + NAD+ ⇌ H+ + NADH + 2 Hydroxy 3 oxopropanoate in the cytosol. 2 hydroxy 3 oxopropionate reductase  NAD (EC 1.1.1, 1.1.1.60), encoded by WP_072855360.1.
- ATP + 2-Inosose → ADP + Dihydroxyacetone phosphate + 2 H+ + Malonate semialdehyde in the cytosol. Inositol catabolic reactions  lumped, no gene assigned.
- 2-Methylcitrate ⇌ Methylisocitrate in the cytosol. Methyl cis aconitase, no gene assigned.
- 2 H2O + Dextrin → 2 D-Glucose in the cytosol. Maltodextrin glucosidase  dextrin, encoded by WP_072857985.1.

Genes: WP_072857982.1, WP_072857521.1, WP_072858288.1, WP_072857317.1, WP_072855360.1, WP_072857985.1